Protoporphyrin-IX biosynthesis in Mollisia scopiformis

Class: Porphyrin-containing compound metabolism. Proteins placed by automatic annotation (unreviewed entries).

Sub-pathway: 5-aminolevulinate from glycine
Step 1 of 1: 5-aminolevulinate synthase (EC 2.3.1.37). Genes: LY89DRAFT_202082 (A0A194WYS9)
  succinyl-CoA + glycine + H(+) = 5-aminolevulinate + CO2 + CoA [RHEA:12921]

Sub-pathway: coproporphyrinogen-III from 5-aminolevulinate
Step 1 of 4: porphobilinogen synthase (EC 4.2.1.24). Genes: LY89DRAFT_782933 (A0A194X647)
  2 5-aminolevulinate = porphobilinogen + 2 H2O + H(+) [RHEA:24064]
Step 2 of 4: hydroxymethylbilane synthase (EC 2.5.1.61). Genes: LY89DRAFT_381708 (A0A194XNN9)
  4 porphobilinogen + H2O = hydroxymethylbilane + 4 NH4(+) [RHEA:13185]
Step 4 of 4: uroporphyrinogen decarboxylase (EC 4.1.1.37). Genes: LY89DRAFT_680390 (A0A194XPR9)
  uroporphyrinogen III + 4 H(+) = coproporphyrinogen III + 4 CO2 [RHEA:19865]
  uroporphyrinogen I + 4 H(+) = coproporphyrinogen I + 4 CO2 [RHEA:31239]

Sub-pathway: protoporphyrin-IX from protoporphyrinogen-IX
Step 1 of 1: protoporphyrinogen oxidase (EC 1.3.3.4). Genes: LY89DRAFT_679226 (A0A194XW58)
  protoporphyrinogen IX + 3 O2 = protoporphyrin IX + 3 H2O2 [RHEA:25576]

Not placed at a step:
Other members. Genes: LY89DRAFT_741831 (A0A132B9W9), LY89DRAFT_123828 (A0A194X3U4)
